# Cytoskeleton organisation > cytoskeleton-plasma membrane-cell wall interface > microtubule - plasma membrane linkage regulator (IQD13)

Organism: Asparagus officinalis
Source: MapMan bin assignment (PLAZA 5.0)

Genes assigned to this bin (1):
- evm.TU.AsparagusV1_10.1430.V1.1

Identifier: 20.6.2
Parent bin: Cytoskeleton organisation > cytoskeleton-plasma membrane-cell wall interface
